MapMan bin: Nucleotide metabolism > purines > salvage pathway > adenine phosphoribosyltransferase (APT)
Species: Glycine max
Database: MapMan bin assignment (MapMan store resource 533)
Identifier: 6.1.3.1
Parent bin: Nucleotide metabolism > purines > salvage pathway

Genes assigned to this bin (12):
glyma.14g108000, LOC100305792, LOC100306411, LOC100499904, LOC100526858, LOC100775389, LOC100777103, LOC100780728, LOC100790431, LOC100791569, LOC100810609, LOC100818276
